KBase model GCF_001278035.1: Folate biosynthesis
Organism: Sphingopyxis sp. 113P3
13 reactions and 11 genes.
The model file names no subsystems; reactions are grouped by the subsystem or pathway that their identifiers have in BiGG, VMH, KEGG or MetaCyc, so a group may be only a fragment of its pathway.

reaction | equation | compartment | EC | gene rule | PMID
chorismate:L-glutamine aminotransferase | L-Glutamine + Chorismate <-> L-Glutamate + ADC | cytosol | 2.6.1.85 | LH20_RS09705 or LH20_RS09705 or LH20_RS02125 | -
7,8-dihydropteroate:L-glutamate ligase (ADP-forming) | ATP + L-Glutamate + Dihydropteroate -> ADP + Phosphate + H+ + Dihydrofolate | cytosol | 6.3.2.12, 6.3.2.17 | LH20_RS12135 | -
Tetrahydrofolate:L-glutamate gamma-ligase (ADP-forming) | ATP + L-Glutamate + Tetrahydrofolate -> ADP + Phosphate + H+ + THF-L-glutamate | cytosol | 6.3.2.17 | LH20_RS12135 | -
4-amino-4-deoxychorismate pyruvate-lyase | ADC -> Pyruvate + H+ + ABEE | cytosol | 4.1.3.38 | LH20_RS02125 | -
2-amino-4-hydroxy-6-hydroxymethyl-7,8-dihydropteridine-diphosphate:4-aminobenzoate 2-amino-4-hydroxydihydropteridine-6-methenyltransferase | ABEE + 2-Amino-4-hydroxy-6-hydroxymethyl-7-8-dihydropteridinediphosphate -> PPi + H+ + Dihydropteroate | cytosol | 2.5.1.15 | LH20_RS10045 | -
2-amino-4-hydroxy-6-hydroxymethyl-7,8-dihydropteridine:4-aminobenzoate 2-amino-4-hydroxydihydropteridine-6-methenyltransferase | ABEE + 6-hydroxymethyl dihydropterin <-> H2O + Dihydropteroate | cytosol | 2.5.1.15 | LH20_RS10045 | -
GTP 8,9-hydrolase | H2O + GTP -> Formamidopyrimidine nucleoside triphosphate | cytosol | 3.5.4.16 | LH20_RS14335 | -
formamidopyrimidine nucleoside triphosphate amidohydrolase | H2O + Formamidopyrimidine nucleoside triphosphate <-> Formate + H+ + 2,5-Diaminopyrimidine nucleoside triphosphate | cytosol | 3.5.4.16 | LH20_RS14335 | -
2,5-Diaminopyrimidine nucleoside triphosphate mutase | 2,5-Diaminopyrimidine nucleoside triphosphate <-> 2,5-Diamino-6-(5'-triphosphoryl-3',4'-trihydroxy-2'-oxopentyl)- amino-4-oxopyrimidine | cytosol | 3.5.4.16 | LH20_RS14335 | -
2-Amino-4-hydroxy-6-(erythro-1,2,3-trihydroxypropyl) dihydropteridine triphosphate hydrolase | 2,5-Diamino-6-(5'-triphosphoryl-3',4'-trihydroxy-2'-oxopentyl)- amino-4-oxopyrimidine -> H2O + 7,8-Dihydroneopterin 3'-triphosphate | cytosol | 3.5.4.16 | LH20_RS14335 | -
2-Amino-4-hydroxy-6-(erythro-1,2,3-trihydroxypropyl) dihydropteridine triphosphate phosphohydrolase (alkaline optimum) | 3 H2O + 7,8-Dihydroneopterin 3'-triphosphate -> 3 Phosphate + 3 H+ + Dihydroneopterin | cytosol | 3.1.3.1 | LH20_RS01260 and LH20_RS06430 and LH20_RS15385 and LH20_RS02995 | -
2-amino-4-hydroxy-6-(D-erythro-1,2,3-trihydroxypropyl)-7,8-dihydropteridine glycolaldehyde-lyase | Dihydroneopterin <-> Glycolaldehyde + 6-hydroxymethyl dihydropterin | cytosol | 4.1.2.25 | LH20_RS13310 | -
ATP:2-amino-4-hydroxy-6-hydroxymethyl-7,8-dihydropteridine 6'-pyrophosphotransferase | ATP + 6-hydroxymethyl dihydropterin <-> AMP + H+ + 2-Amino-4-hydroxy-6-hydroxymethyl-7-8-dihydropteridinediphosphate | cytosol | 2.7.6.3 | LH20_RS12405 | -

Genes: LH20_RS10045, LH20_RS13310, LH20_RS14335, LH20_RS12405, LH20_RS01260, LH20_RS06430, LH20_RS15385, LH20_RS02995, LH20_RS02125, LH20_RS09705, LH20_RS12135